Dioxin degradation - Aeromicrobium wangtongii
KEGG pathway awn00621
Organism: Aeromicrobium wangtongii (Prokaryotes > Bacteria > Actinomycetota > Aeromicrobium)
Derived from the reference map by orthology, which does not show that the pathway is active here.
Class: Metabolism > Xenobiotics biodegradation and metabolism

Dioxins and dioxin-like compounds, including PCDDs, PCDFs and PCBs, are persistent organic pollutants (POPs) that are resistant to environmental degradation. However, POPs can be degraded by certain microorganisms with acquisition of a novel set of enzymes, such as biphenyl degradation by Paraburkholderia xenovorans LB400 involving four novel enzymes encoded in operon-like structures. DDT, another POP, and carbazol are also known to be degraded in similar pathways.

Reactions:
* 2-Hydroxy-6-oxo-6-phenylhexa-2,4-dienoate => 2-Hydroxy-2,4-pentadienoate + Benzoate. 2-Hydroxy-6-oxo-6-phenylhexa-2,4-dienoate + H2O <=> Benzoate + 2-Hydroxy-2,4-pentadienoate (R02606, EC 3.7.1.8). Catalysed by 2,6-dioxo-6-phenylhexa-3-enoate hydrolase: NQV15_16540.
* 2-Hydroxy-6-oxo-6-(4'-chlorophenyl)-hexa-2,4-dienoate => 2-Hydroxy-2,4-pentadienoate + 4-Chlorobenzoate. 2-Hydroxy-6-oxo-6-(4'-chlorophenyl)-hexa-2,4-dienoate + H2O <=> 4-Chlorobenzoate + 2-Hydroxy-2,4-pentadienoate (R05359, EC 3.7.1.8). Catalysed by 2,6-dioxo-6-phenylhexa-3-enoate hydrolase: NQV15_16540.
* 2-Hydroxy-2,4-pentadienoate => 4-Hydroxy-2-oxopentanoate. 2-Hydroxy-2,4-pentadienoate + H2O <=> 4-Hydroxy-2-oxopentanoate (R02601, EC 4.2.1.80). Catalysed by 2-keto-4-pentenoate hydratase: NQV15_16670.
* 4-Hydroxy-2-oxopentanoate => Pyruvate + Acetaldehyde. Acetaldehyde + Pyruvate <=> 4-Hydroxy-2-oxopentanoate (R00750, EC 4.1.3.39). Catalysed by 4-hydroxy 2-oxovalerate aldolase: dmpG (NQV15_16680).
* Acetaldehyde => Acetyl-CoA. Acetaldehyde + CoA + NAD+ <=> Acetyl-CoA + NADH + H+ (R00228, EC 1.2.1.10). Catalysed by acetaldehyde dehydrogenase: NQV15_16675.
